Organism: Setaria italica
Source: MapMan bin assignment (PLAZA 5.0)

Genes assigned to this bin (6):
Seita.2G406300, Seita.9G177700, Seita.9G090900, Seita.7G058500, Seita.3G370700, Seita.1G052200

MapMan bin: Cytoskeleton organisation > microtubular network > Kinesin microtubule-based motor protein activities > motor protein (Kinesin-12)
Identifier: 20.1.3.10
Parent bin: Cytoskeleton organisation > microtubular network > Kinesin microtubule-based motor protein activities
